# RNA processing > pre-mRNA splicing > U2-type-intron-specific major spliceosome > U1 small nuclear ribonucleoprotein particle (snRNP) > accessory protein activities > pre-mRNA splicing factor (RBM25)

Organism: Marchantia polymorpha
Source: MapMan bin assignment (PLAZA 5.0)

Genes assigned to this bin (1):
- Mapoly0148s0032

Identifier: 16.2.1.1.5.1
Parent bin: RNA processing > pre-mRNA splicing > U2-type-intron-specific major spliceosome > U1 small nuclear ribonucleoprotein particle (snRNP) > accessory protein activities
